(R,R)-butane-2,3-diol biosynthesis in [Emmonsia] crescens

Class: Polyol metabolism. Proteins placed by automatic annotation (unreviewed entries).

Sub-pathway: (R,R)-butane-2,3-diol from pyruvate
Step 2 of 3: acetolactate decarboxylase (EC 4.1.1.5). Genes: GX50_03963 (A0A2B7ZJL7)
  (2S)-2-acetolactate + H(+) = (R)-acetoin + CO2 [RHEA:21580]
